KEGG_ATP-DEPENDENT_CLP_PROTEASE_ATP-BINDING_SUBUNIT_CLPX
Populus trichocarpa, PlantGSEA

ATP-dependent Clp protease ATP-binding subunit ClpX

Genes (1):
- Potri.012G015600
